# Tyrosine metabolism - Sphingomonas psychrotolerans
KEGG pathway sphc00350
Organism: Sphingomonas psychrotolerans (Prokaryotes > Bacteria > Alphaproteobacteria > Sphingomonas)
Projected from a reference pathway through KEGG orthologs, so not all of it need apply to this organism.
Class: Metabolism > Amino acid metabolism

[Tyrosine degradation, tyrosine => homogentisate (module M00044, partly present)]
(1) L-Tyrosine <=> 3-(4-Hydroxyphenyl)pyruvate. L-Tyrosine + 2-Oxoglutarate <=> 3-(4-Hydroxyphenyl)pyruvate + L-Glutamate (R00734, EC 2.6.1.1, 2.6.1.9). Catalysed by aspartate aminotransferase: CVN68_14790; histidinol-phosphate aminotransferase: CVN68_14630.
(2) 3-(4-Hydroxyphenyl)pyruvate => Homogentisate. 3-(4-Hydroxyphenyl)pyruvate + Oxygen <=> Homogentisate + CO2 (R02521, EC 1.13.11.27). Catalysed by 4-hydroxyphenylpyruvate dioxygenase: hppD (CVN68_06585).
(3) Homogentisate => 4-Maleylacetoacetate. Homogentisate + Oxygen <=> 4-Maleylacetoacetate (R02519, EC 1.13.11.5). Catalysed by homogentisate 1,2-dioxygenase: CVN68_06590.
(4) 4-Maleylacetoacetate => 4-Fumarylacetoacetate. Reaction R03181. No gene is listed for this step.
(5) 4-Fumarylacetoacetate => Acetoacetate + Fumarate. Acetoacetate + Fumarate <=> 4-Fumarylacetoacetate + H2O (R01364, EC 3.7.1.2). Catalysed by fumarylacetoacetate (FAA) hydrolase: CVN68_11415.

[Further reactions]
  2-Hydroxy-5-carboxymethylmuconate semialdehyde <=> 5-Carboxymethyl-2-hydroxymuconate. 2-Hydroxy-5-carboxymethylmuconate semialdehyde + NAD+ + H2O <=> 5-Carboxymethyl-2-hydroxymuconate + NADH + H+ (R04418, EC 1.1.1.312). Catalysed by 2-hydroxy-4-carboxymuconate semialdehyde hemiacetal dehydrogenase: CVN68_17235.
  3,4-Dihydroxyphenylacetaldehyde => 3,4-Dihydroxyphenylacetate. 3,4-Dihydroxyphenylacetaldehyde + NAD+ + H2O <=> 3,4-Dihydroxyphenylacetate + NADH + H+ (R03300, EC 1.2.1.39). Catalysed by phenylacetaldehyde dehydrogenase: CVN68_17410.
  Tyramine => 4-Hydroxyphenylacetaldehyde. Tyramine + H2O + Oxygen <=> 4-Hydroxyphenylacetaldehyde + Ammonia + Hydrogen peroxide (R02382, EC 1.4.3.4). Catalysed by monoamine oxidase: CVN68_06660, CVN68_14635.
  4-Hydroxyphenylacetaldehyde <=> 4-Hydroxyphenylacetate. 4-Hydroxyphenylacetaldehyde + NAD+ + H2O <=> 4-Hydroxyphenylacetate + NADH + H+ (R02695, EC 1.2.1.39). Catalysed by phenylacetaldehyde dehydrogenase: CVN68_17410.
  4-Hydroxyphenylacetaldehyde => 4-Hydroxyphenylethanol. 4-Hydroxyphenylethanol + NAD+ <=> 4-Hydroxyphenylacetaldehyde + NADH + H+ (R04304, EC 1.1.1.90). Catalysed by aryl-alcohol dehydrogenase: CVN68_02145.
  2-Hydroxy-5-carboxymethylmuconate semialdehyde <=> 5-Carboxymethyl-2-hydroxymuconate. 2-Hydroxy-5-carboxymethylmuconate semialdehyde + NADP+ + H2O <=> 5-Carboxymethyl-2-hydroxymuconate + NADPH + H+ (R04419, EC 1.1.1.312). Catalysed by 2-hydroxy-4-carboxymuconate semialdehyde hemiacetal dehydrogenase: CVN68_17235.
  Succinate semialdehyde => Succinate. Succinate semialdehyde + NAD+ + H2O <=> Succinate + NADH + H+ (R00713, EC 1.2.1.16). Catalysed by succinate-semialdehyde dehydrogenase / glutarate-semialdehyde dehydrogenase: CVN68_16265, CVN68_17475.
  Succinate semialdehyde => Succinate. Succinate semialdehyde + NADP+ + H2O <=> Succinate + NADPH + H+ (R00714, EC 1.2.1.16, 1.2.1.79). Catalysed by succinate-semialdehyde dehydrogenase / glutarate-semialdehyde dehydrogenase: CVN68_16265, CVN68_17475.
  Dopamine => 3,4-Dihydroxyphenylacetaldehyde. Dopamine + H2O + Oxygen <=> 3,4-Dihydroxyphenylacetaldehyde + Ammonia + Hydrogen peroxide (R04300, EC 1.4.3.4). Catalysed by monoamine oxidase: CVN68_06660, CVN68_14635.
  3-Methoxytyramine => 3-Methoxy-4-hydroxyphenylacetaldehyde. 3-Methoxytyramine + H2O + Oxygen <=> 3-Methoxy-4-hydroxyphenylacetaldehyde + Hydrogen peroxide + Ammonia (R04890, EC 1.4.3.4). Catalysed by monoamine oxidase: CVN68_06660, CVN68_14635.
  L-Noradrenaline => 3,4-Dihydroxymandelaldehyde. L-Noradrenaline + H2O + Oxygen <=> 3,4-Dihydroxymandelaldehyde + Ammonia + Hydrogen peroxide (R02532, EC 1.4.3.4). Catalysed by monoamine oxidase: CVN68_06660, CVN68_14635.
  L-Normetanephrine => 3-Methoxy-4-hydroxyphenylglycolaldehyde. L-Normetanephrine + H2O + Oxygen <=> 3-Methoxy-4-hydroxyphenylglycolaldehyde + Ammonia + Hydrogen peroxide (R04893, EC 1.4.3.4). Catalysed by monoamine oxidase: CVN68_06660, CVN68_14635.
  L-Adrenaline => 3,4-Dihydroxymandelaldehyde. L-Adrenaline + H2O + Oxygen <=> 3,4-Dihydroxymandelaldehyde + Methylamine + Hydrogen peroxide (R02919, EC 1.4.3.4). Catalysed by monoamine oxidase: CVN68_06660, CVN68_14635.
  L-Metanephrine => 3-Methoxy-4-hydroxyphenylglycolaldehyde. L-Metanephrine + H2O + Oxygen <=> 3-Methoxy-4-hydroxyphenylglycolaldehyde + Hydrogen peroxide + Methylamine (R04894, EC 1.4.3.4). Catalysed by monoamine oxidase: CVN68_06660, CVN68_14635.
  3,4-Dihydroxyphenylethyleneglycol <=> 3,4-Dihydroxymandelaldehyde. 3,4-Dihydroxyphenylethyleneglycol + NAD+ <=> 3,4-Dihydroxymandelaldehyde + NADH + H+ (R04880, EC 1.1.1.1). Catalysed by S-(hydroxymethyl)glutathione dehydrogenase / alcohol dehydrogenase: CVN68_04160, CVN68_15655; alcohol dehydrogenase, propanol-preferring: CVN68_17660.

[Compounds on the reference map, across all species]
Pyruvate; Succinate; L-Tyrosine; Fumarate; Phenol; Acetoacetate; Succinate semialdehyde; 3,4-Dihydroxy-L-phenylalanine; Tyramine; Hydroquinone; Homogentisate; L-Noradrenaline; 2,5-Dihydroxybenzoate; 4-Hydroxyphenylacetate; L-Adrenaline; 4-Coumarate; Dopaquinone; 4-Maleylacetoacetate; 3,5-Diiodo-L-tyrosine; 4-Fumarylacetoacetate; 3,4-Dihydroxyphenylacetate; 3-(4-Hydroxyphenyl)pyruvate; Maleic acid; L-Dopachrome; Thyroxine; Rosmarinate; Maleylpyruvate; N-Methyltyramine; Triiodothyronine; 3-Fumarylpyruvate; 3-Iodo-L-tyrosine; 2-Oxohept-3-enedioate; 4-Chlorophenylacetate; Dopamine; 4-Hydroxyphenylacetaldehyde; (R)-3-(4-Hydroxyphenyl)lactate; 3,4-Dihydroxyphenylacetaldehyde; 3-(3,4-Dihydroxyphenyl)pyruvate; 5-Carboxy-2-oxohept-3-enedioate; 5,6-Dihydroxyindole-2-carboxylate; 5-Carboxymethyl-2-hydroxymuconate; 3-Amino-3-(4-hydroxyphenyl)propanoate; 2-Hydroxy-5-carboxymethylmuconate semialdehyde; 4-(L-Alanin-3-yl)-2-hydroxy-cis,cis-muconate 6-semialdehyde; 5-(L-Alanin-3-yl)-2-hydroxy-cis,cis-muconate 6-semialdehyde; 4-Hydroxyphenylacetyl-CoA; 2-Hydroxy-3-(4-hydroxyphenyl)propenoate; 3,4-Dihydroxyphenylethyleneglycol; 3,4-Dihydroxymandelaldehyde; 5,6-Dihydroxyindole; Indole-5,6-quinone; 3,4-Dihydroxymandelate; 3-Methoxy-4-hydroxyphenylacetaldehyde; Homovanillate; 3-Methoxy-4-hydroxyphenylglycolaldehyde; 3-Methoxy-4-hydroxymandelate; Gentisate aldehyde; 3-Methoxytyramine; L-Metanephrine; L-Normetanephrine; 3-Hydroxyphenylacetate; 3-Methoxy-4-hydroxyphenylethyleneglycol; 4-Hydroxyphenylacetylglutamic acid; p-Hydroxyphenylacetylglycine; 2-Hydroxyhepta-2,4-dienedioate; 2-Carboxy-2,3-dihydro-5,6-dihydroxyindole; 4-Hydroxyphenylethanol; Salidroside; Stizolobate; Stizolobinate; Hordenine; 2,4-Dihydroxyhept-2-enedioate; 3,4-Dihydroxyphenylpropanoate; Cysteinyldopa; Phaeomelanin; Eumelanin; 5,6-Indolequinone-2-carboxylic acid; (R)-3-(3,4-Dihydroxyphenyl)lactate; Atromentin

[Related pathways]
  Citrate cycle (TCA cycle); Phenylalanine metabolism; Phenylalanine, tyrosine and tryptophan biosynthesis; Pyruvate metabolism; Butanoate metabolism
